# Biotin metabolism - Paraburkholderia xenovorans LB400
KEGG pathway bxe00780
Organism: Paraburkholderia xenovorans LB400 (Prokaryotes > Bacteria > Betaproteobacteria > Paraburkholderia)
Projected from a reference pathway through KEGG orthologs, so not all of it need apply to this organism.
Class: Metabolism > Metabolism of cofactors and vitamins

Biotin (vitamin H or vitamin B7) is the essential cofactor of biotin-dependent carboxylases, such as pyruvate carboxylase and acetyl-CoA carboxylase. Mammals cannot synthesize biotin, while in bacteria, fungi, and plants it is synthesized from pimelate thioester through different pathways. In E. coli and many organisms, pimelate thioester is derived from malonyl-ACP. The pathway starts with the methylation to malonyl-ACP methyl ester, followed by the fatty acid chain elongation cycle to form pimeloyl-ACP methyl ester, which is then demethylated to form pimeloyl-ACP. Pimeloyl-ACP is converted to biotin through the final four steps in the biotin bicyclic ring assembly, which are conserved among biotin-producing organisms. In B. subtilis, biotin is derived from pimeloyl-ACP formed by oxidative cleavage of long-chain acyl-ACPs. Some bacteria synthesize biotin from pimeloyl-CoA derived from pimelate. Biotin is covalently attached to biotin-dependent carboxylase by biotin protein ligase, also known as holocarboxylase synthase in mammals, to form an active holocarboxylase. After degradation of the biotinylated carboxylase into biocytin, it is further degraded by biotinidase to release free biotin, which is recycled in holocarboxylase synthesis. Biotin is catabolized by beta-oxidation of the valeric acid side chain or oxidation of sulfur in the heterocyclic ring.

## Biotin biosynthesis, pimeloyl-ACP/CoA => biotin (module M00123, complete in this genome)
1. Pimeloyl-[acyl-carrier protein] => 8-Amino-7-oxononanoate. Pimeloyl-[acyl-carrier protein] + L-Alanine <=> 8-Amino-7-oxononanoate + Acyl-carrier protein + CO2 (R10124, EC 2.3.1.47). Catalysed by 8-amino-7-oxononanoate synthase: Bxe_A4264.
2. New starting compound: Pimeloyl-CoA => 8-Amino-7-oxononanoate. Pimeloyl-CoA + L-Alanine <=> 8-Amino-7-oxononanoate + CoA + CO2 (R03210, EC 2.3.1.47). Catalysed by 8-amino-7-oxononanoate synthase: Bxe_A4264.
3. 8-Amino-7-oxononanoate => 7,8-Diaminononanoate. S-Adenosyl-L-methionine + 8-Amino-7-oxononanoate <=> S-Adenosyl-4-methylthio-2-oxobutanoate + 7,8-Diaminononanoate (R03231, EC 2.6.1.62). Catalysed by adenosylmethionine---8-amino-7-oxononanoate aminotransferase: Bxe_A4263.
4. 7,8-Diaminononanoate => Dethiobiotin. ATP + 7,8-Diaminononanoate + CO2 <=> ADP + Orthophosphate + Dethiobiotin (R03182, EC 6.3.3.3). Catalysed by dethiobiotin synthetase: Bxe_A4265.
5. Dethiobiotin => Biotin. Dethiobiotin + Sulfur donor + 2 S-Adenosyl-L-methionine + 2 e- + 2 H+ <=> Biotin + 2 L-Methionine + 2 5'-Deoxyadenosine (R01078, EC 2.8.1.6). Catalysed by biotin synthase: Bxe_A4266.

## Pimeloyl-ACP biosynthesis, BioC-BioH pathway, malonyl-ACP => pimeloyl-ACP (module M00572, partly present)
1. Malonyl-[acyl-carrier protein] => Malonyl-[acp] methyl ester. S-Adenosyl-L-methionine + Malonyl-[acyl-carrier protein] <=> S-Adenosyl-L-homocysteine + Malonyl-[acp] methyl ester (R09543, EC 2.1.1.197). Catalysed by malonyl-CoA O-methyltransferase: Bxe_A4173.
2. Malonyl-[acp] methyl ester => 3-Ketoglutaryl-[acp] methyl ester. Malonyl-[acp] methyl ester + Malonyl-[acyl-carrier protein] <=> 3-Ketoglutaryl-[acp] methyl ester + CO2 + Acyl-carrier protein (R10115, EC 2.3.1.179, 2.3.1.41). Catalysed by 3-oxoacyl-[acyl-carrier-protein] synthase I: Bxe_A0937, Bxe_A0941; 3-oxoacyl-[acyl-carrier-protein] synthase II: Bxe_A0940, Bxe_A1076.
3. 3-Ketoglutaryl-[acp] methyl ester => 3-Hydroxyglutaryl-[acp] methyl ester. 3-Ketoglutaryl-[acp] methyl ester + NADPH + H+ <=> 3-Hydroxyglutaryl-[acp] methyl ester + NADP+ (R10116, EC 1.1.1.100). Catalysed by 3-oxoacyl-[acyl-carrier protein] reductase: Bxe_A0939, Bxe_A1074, Bxe_A2099, Bxe_A2114, Bxe_A2692, Bxe_A2775, Bxe_A3012, Bxe_A3257, Bxe_A3402, Bxe_A3531, Bxe_A3610, Bxe_A4098, Bxe_B0266, Bxe_B2157, Bxe_B2664, Bxe_B2694, Bxe_B2728, Bxe_C0589, Bxe_C0591, Bxe_C0616, Bxe_C0900.
4. 3-Hydroxyglutaryl-[acp] methyl ester => Enoylglutaryl-[acp] methyl ester. 3-Hydroxyglutaryl-[acp] methyl ester <=> Enoylglutaryl-[acp] methyl ester + H2O (R10117, EC 4.2.1.59). Catalysed by 3-hydroxyacyl-[acyl-carrier-protein] dehydratase: Bxe_A1693, Bxe_B0338.
5. Enoylglutaryl-[acp] methyl ester => Glutaryl-[acp] methyl ester. Enoylglutaryl-[acp] methyl ester + NADPH + H+ <=> Glutaryl-[acp] methyl ester + NADP+ (R10118, EC 1.3.1.10). Catalysed by enoyl-[acyl-carrier protein] reductase I: Bxe_A1635, Bxe_B0355, Bxe_C0050.
6. Glutaryl-[acp] methyl ester => 3-Ketopimeloyl-[acp] methyl ester. Glutaryl-[acp] methyl ester + Malonyl-[acyl-carrier protein] <=> 3-Ketopimeloyl-[acp] methyl ester + CO2 + Acyl-carrier protein (R10119, EC 2.3.1.179, 2.3.1.41). Catalysed by 3-oxoacyl-[acyl-carrier-protein] synthase I: Bxe_A0937, Bxe_A0941; 3-oxoacyl-[acyl-carrier-protein] synthase II: Bxe_A0940, Bxe_A1076.
7. 3-Ketopimeloyl-[acp] methyl ester => 3-Hydroxypimeloyl-[acp] methyl ester. 3-Ketopimeloyl-[acp] methyl ester + NADPH + H+ <=> 3-Hydroxypimeloyl-[acp] methyl ester + NADP+ (R10120, EC 1.1.1.100). Catalysed by 3-oxoacyl-[acyl-carrier protein] reductase: Bxe_A0939, Bxe_A1074, Bxe_A2099, Bxe_A2114, Bxe_A2692, Bxe_A2775, Bxe_A3012, Bxe_A3257, Bxe_A3402, Bxe_A3531, Bxe_A3610, Bxe_A4098, Bxe_B0266, Bxe_B2157, Bxe_B2664, Bxe_B2694, Bxe_B2728, Bxe_C0589, Bxe_C0591, Bxe_C0616, Bxe_C0900.
8. 3-Hydroxypimeloyl-[acp] methyl ester => Enoylpimeloyl-[acp] methyl ester. 3-Hydroxypimeloyl-[acp] methyl ester <=> Enoylpimeloyl-[acp] methyl ester + H2O (R10121, EC 4.2.1.59). Catalysed by 3-hydroxyacyl-[acyl-carrier-protein] dehydratase: Bxe_A1693, Bxe_B0338.
9. Enoylpimeloyl-[acp] methyl ester => Pimeloyl-[acyl-carrier protein] methyl ester. Enoylpimeloyl-[acp] methyl ester + NADPH + H+ <=> Pimeloyl-[acyl-carrier protein] methyl ester + NADP+ (R10122, EC 1.3.1.10). Catalysed by enoyl-[acyl-carrier protein] reductase I: Bxe_A1635, Bxe_B0355, Bxe_C0050.
10. Pimeloyl-[acyl-carrier protein] methyl ester => Pimeloyl-[acyl-carrier protein]. Reaction R09725. No gene is listed for this step.

## Further reactions
  8-Amino-7-(carboxyamino)nonanoate => Dethiobiotin. 8-Amino-7-(carboxyamino)nonanoate + ATP <=> Dethiobiotin + ADP + Orthophosphate (R12934, EC 6.3.3.3). Catalysed by dethiobiotin synthetase: Bxe_A4265.
  Biotin => Biotinyl-5'-AMP. ATP + Biotin <=> Diphosphate + Biotinyl-5'-AMP (R01074, EC 6.3.4.15). Catalysed by BirA family transcriptional regulator, biotin operon repressor / biotin---[acetyl-CoA-carboxylase] ligase: Bxe_A4226.
  Biotinyl-5'-AMP => Holo-[carboxylase]. Biotinyl-5'-AMP + Apo-[carboxylase] <=> AMP + Holo-[carboxylase] (R05145, EC 6.3.4.15). Catalysed by BirA family transcriptional regulator, biotin operon repressor / biotin---[acetyl-CoA-carboxylase] ligase: Bxe_A4226.

## Compounds on the reference map, across all species
L-Lysine; Urea; Biotin; 7,8-Diaminononanoate; Pimeloyl-CoA; 8-Amino-7-oxononanoate; Malonyl-[acyl-carrier protein]; Biotinyl-CoA; Dethiobiotin; Pimelate; Biocytin; Biotinyl-5'-AMP; Holo-[carboxylase]; Malonyl-[acp] methyl ester; Pimeloyl-[acyl-carrier protein]; Pimeloyl-[acyl-carrier protein] methyl ester; 3-Ketoglutaryl-[acp] methyl ester; 3-Hydroxyglutaryl-[acp] methyl ester; Enoylglutaryl-[acp] methyl ester; Glutaryl-[acp] methyl ester; 3-Ketopimeloyl-[acp] methyl ester; 3-Hydroxypimeloyl-[acp] methyl ester; Enoylpimeloyl-[acp] methyl ester; Bisnorbiotin; Tetranorbiotin; Biotin sulfoxide; Biotin sulfone; Long-chain acyl-[acyl-carrier protein]; 8-Amino-7-(carboxyamino)nonanoate

## Modules complete in this genome
  Biotin biosynthesis, pimeloyl-ACP/CoA => biotin (M00123)

## Related pathways
  Fatty acid biosynthesis; Lysine degradation
